SLITRK3
Organism: Pan troglodytes

Receptors in cell-cell communication lists:
PTPRD: listed by ConnectomeDB2025; inferred from the human pair; PMID 22286174, 23345436
PTPRS: listed by ConnectomeDB2025; inferred from the human pair; PMID 23345436